Tp57577_TGAC_v2_gene5692 targets (part 1 of 2)
Trifolium pratense, PlantRegMap

Method: promoter scan with the factor's binding motif, no further support

Genes with the motif in their promoter (2335):
Tp57577_TGAC_v2_gene10020 Tp57577_TGAC_v2_gene10034 Tp57577_TGAC_v2_gene10038 Tp57577_TGAC_v2_gene10086 Tp57577_TGAC_v2_gene10104 Tp57577_TGAC_v2_gene10111 Tp57577_TGAC_v2_gene10137 Tp57577_TGAC_v2_gene10146 Tp57577_TGAC_v2_gene10173 Tp57577_TGAC_v2_gene10185 Tp57577_TGAC_v2_gene10211 Tp57577_TGAC_v2_gene10258 Tp57577_TGAC_v2_gene10271 Tp57577_TGAC_v2_gene10281 Tp57577_TGAC_v2_gene10284 Tp57577_TGAC_v2_gene10296 Tp57577_TGAC_v2_gene10338 Tp57577_TGAC_v2_gene10388 Tp57577_TGAC_v2_gene10393 Tp57577_TGAC_v2_gene10415 Tp57577_TGAC_v2_gene10482 Tp57577_TGAC_v2_gene1049 Tp57577_TGAC_v2_gene10509 Tp57577_TGAC_v2_gene10546 Tp57577_TGAC_v2_gene10595
Tp57577_TGAC_v2_gene10627 Tp57577_TGAC_v2_gene10637 Tp57577_TGAC_v2_gene10653 Tp57577_TGAC_v2_gene10655 Tp57577_TGAC_v2_gene10692 Tp57577_TGAC_v2_gene1071 Tp57577_TGAC_v2_gene10750 Tp57577_TGAC_v2_gene10755 Tp57577_TGAC_v2_gene1076 Tp57577_TGAC_v2_gene10767 Tp57577_TGAC_v2_gene10779 Tp57577_TGAC_v2_gene10784 Tp57577_TGAC_v2_gene10785 Tp57577_TGAC_v2_gene10792 Tp57577_TGAC_v2_gene10808 Tp57577_TGAC_v2_gene10821 Tp57577_TGAC_v2_gene10826 Tp57577_TGAC_v2_gene1084 Tp57577_TGAC_v2_gene1089 Tp57577_TGAC_v2_gene10891 Tp57577_TGAC_v2_gene10903 Tp57577_TGAC_v2_gene10914 Tp57577_TGAC_v2_gene1093 Tp57577_TGAC_v2_gene10968 Tp57577_TGAC_v2_gene10979
Tp57577_TGAC_v2_gene11000 Tp57577_TGAC_v2_gene11008 Tp57577_TGAC_v2_gene11009 Tp57577_TGAC_v2_gene11025 Tp57577_TGAC_v2_gene1103 Tp57577_TGAC_v2_gene11034 Tp57577_TGAC_v2_gene11035 Tp57577_TGAC_v2_gene11069 Tp57577_TGAC_v2_gene1108 Tp57577_TGAC_v2_gene11092 Tp57577_TGAC_v2_gene11130 Tp57577_TGAC_v2_gene11135 Tp57577_TGAC_v2_gene11140 Tp57577_TGAC_v2_gene11183 Tp57577_TGAC_v2_gene11191 Tp57577_TGAC_v2_gene11207 Tp57577_TGAC_v2_gene1121 Tp57577_TGAC_v2_gene11237 Tp57577_TGAC_v2_gene1126 Tp57577_TGAC_v2_gene11266 Tp57577_TGAC_v2_gene11278 Tp57577_TGAC_v2_gene11279 Tp57577_TGAC_v2_gene11315 Tp57577_TGAC_v2_gene11323 Tp57577_TGAC_v2_gene11324
Tp57577_TGAC_v2_gene11349 Tp57577_TGAC_v2_gene1135 Tp57577_TGAC_v2_gene11350 Tp57577_TGAC_v2_gene11352 Tp57577_TGAC_v2_gene11354 Tp57577_TGAC_v2_gene11355 Tp57577_TGAC_v2_gene11367 Tp57577_TGAC_v2_gene11379 Tp57577_TGAC_v2_gene11380 Tp57577_TGAC_v2_gene11389 Tp57577_TGAC_v2_gene11407 Tp57577_TGAC_v2_gene11420 Tp57577_TGAC_v2_gene11426 Tp57577_TGAC_v2_gene11430 Tp57577_TGAC_v2_gene11441 Tp57577_TGAC_v2_gene11475 Tp57577_TGAC_v2_gene11479 Tp57577_TGAC_v2_gene11499 Tp57577_TGAC_v2_gene11533 Tp57577_TGAC_v2_gene11548 Tp57577_TGAC_v2_gene11577 Tp57577_TGAC_v2_gene11578 Tp57577_TGAC_v2_gene11585 Tp57577_TGAC_v2_gene11621 Tp57577_TGAC_v2_gene11648
Tp57577_TGAC_v2_gene11654 Tp57577_TGAC_v2_gene11658 Tp57577_TGAC_v2_gene1166 Tp57577_TGAC_v2_gene11690 Tp57577_TGAC_v2_gene11742 Tp57577_TGAC_v2_gene11753 Tp57577_TGAC_v2_gene11756 Tp57577_TGAC_v2_gene11766 Tp57577_TGAC_v2_gene11771 Tp57577_TGAC_v2_gene11790 Tp57577_TGAC_v2_gene11814 Tp57577_TGAC_v2_gene11823 Tp57577_TGAC_v2_gene11829 Tp57577_TGAC_v2_gene11832 Tp57577_TGAC_v2_gene11847 Tp57577_TGAC_v2_gene11868 Tp57577_TGAC_v2_gene11896 Tp57577_TGAC_v2_gene11957 Tp57577_TGAC_v2_gene11959 Tp57577_TGAC_v2_gene11972 Tp57577_TGAC_v2_gene12006 Tp57577_TGAC_v2_gene12012 Tp57577_TGAC_v2_gene12020 Tp57577_TGAC_v2_gene12101 Tp57577_TGAC_v2_gene12144
Tp57577_TGAC_v2_gene1215 Tp57577_TGAC_v2_gene12155 Tp57577_TGAC_v2_gene12161 Tp57577_TGAC_v2_gene12186 Tp57577_TGAC_v2_gene12187 Tp57577_TGAC_v2_gene12188 Tp57577_TGAC_v2_gene12195 Tp57577_TGAC_v2_gene122 Tp57577_TGAC_v2_gene1220 Tp57577_TGAC_v2_gene12211 Tp57577_TGAC_v2_gene12255 Tp57577_TGAC_v2_gene12264 Tp57577_TGAC_v2_gene12273 Tp57577_TGAC_v2_gene1232 Tp57577_TGAC_v2_gene12329 Tp57577_TGAC_v2_gene12357 Tp57577_TGAC_v2_gene12361 Tp57577_TGAC_v2_gene12368 Tp57577_TGAC_v2_gene12382 Tp57577_TGAC_v2_gene1240 Tp57577_TGAC_v2_gene12401 Tp57577_TGAC_v2_gene12439 Tp57577_TGAC_v2_gene12461 Tp57577_TGAC_v2_gene12499 Tp57577_TGAC_v2_gene1250
Tp57577_TGAC_v2_gene12502 Tp57577_TGAC_v2_gene12523 Tp57577_TGAC_v2_gene12529 Tp57577_TGAC_v2_gene12541 Tp57577_TGAC_v2_gene12549 Tp57577_TGAC_v2_gene12569 Tp57577_TGAC_v2_gene12577 Tp57577_TGAC_v2_gene12626 Tp57577_TGAC_v2_gene12672 Tp57577_TGAC_v2_gene12721 Tp57577_TGAC_v2_gene12726 Tp57577_TGAC_v2_gene12730 Tp57577_TGAC_v2_gene12761 Tp57577_TGAC_v2_gene12811 Tp57577_TGAC_v2_gene12829 Tp57577_TGAC_v2_gene1290 Tp57577_TGAC_v2_gene12912 Tp57577_TGAC_v2_gene12919 Tp57577_TGAC_v2_gene12920 Tp57577_TGAC_v2_gene12942 Tp57577_TGAC_v2_gene12963 Tp57577_TGAC_v2_gene12981 Tp57577_TGAC_v2_gene13015 Tp57577_TGAC_v2_gene13021 Tp57577_TGAC_v2_gene13033
Tp57577_TGAC_v2_gene13051 Tp57577_TGAC_v2_gene1308 Tp57577_TGAC_v2_gene13100 Tp57577_TGAC_v2_gene13111 Tp57577_TGAC_v2_gene13124 Tp57577_TGAC_v2_gene13132 Tp57577_TGAC_v2_gene13203 Tp57577_TGAC_v2_gene1322 Tp57577_TGAC_v2_gene13232 Tp57577_TGAC_v2_gene13248 Tp57577_TGAC_v2_gene13261 Tp57577_TGAC_v2_gene13276 Tp57577_TGAC_v2_gene13287 Tp57577_TGAC_v2_gene1329 Tp57577_TGAC_v2_gene13354 Tp57577_TGAC_v2_gene13362 Tp57577_TGAC_v2_gene13364 Tp57577_TGAC_v2_gene13388 Tp57577_TGAC_v2_gene134 Tp57577_TGAC_v2_gene1341 Tp57577_TGAC_v2_gene13414 Tp57577_TGAC_v2_gene13415 Tp57577_TGAC_v2_gene13431 Tp57577_TGAC_v2_gene13433 Tp57577_TGAC_v2_gene13476
Tp57577_TGAC_v2_gene13478 Tp57577_TGAC_v2_gene13495 Tp57577_TGAC_v2_gene13497 Tp57577_TGAC_v2_gene135 Tp57577_TGAC_v2_gene13500 Tp57577_TGAC_v2_gene13502 Tp57577_TGAC_v2_gene13558 Tp57577_TGAC_v2_gene13562 Tp57577_TGAC_v2_gene13572 Tp57577_TGAC_v2_gene13582 Tp57577_TGAC_v2_gene13584 Tp57577_TGAC_v2_gene13627 Tp57577_TGAC_v2_gene13640 Tp57577_TGAC_v2_gene13642 Tp57577_TGAC_v2_gene13652 Tp57577_TGAC_v2_gene13668 Tp57577_TGAC_v2_gene13728 Tp57577_TGAC_v2_gene13744 Tp57577_TGAC_v2_gene13764 Tp57577_TGAC_v2_gene13779 Tp57577_TGAC_v2_gene13806 Tp57577_TGAC_v2_gene13830 Tp57577_TGAC_v2_gene13862 Tp57577_TGAC_v2_gene13876 Tp57577_TGAC_v2_gene1388
Tp57577_TGAC_v2_gene13891 Tp57577_TGAC_v2_gene13893 Tp57577_TGAC_v2_gene13913 Tp57577_TGAC_v2_gene1392 Tp57577_TGAC_v2_gene13926 Tp57577_TGAC_v2_gene13939 Tp57577_TGAC_v2_gene13954 Tp57577_TGAC_v2_gene1401 Tp57577_TGAC_v2_gene14036 Tp57577_TGAC_v2_gene14042 Tp57577_TGAC_v2_gene14048 Tp57577_TGAC_v2_gene14062 Tp57577_TGAC_v2_gene1407 Tp57577_TGAC_v2_gene14082 Tp57577_TGAC_v2_gene14114 Tp57577_TGAC_v2_gene14140 Tp57577_TGAC_v2_gene14160 Tp57577_TGAC_v2_gene14198 Tp57577_TGAC_v2_gene1420 Tp57577_TGAC_v2_gene14204 Tp57577_TGAC_v2_gene14209 Tp57577_TGAC_v2_gene14217 Tp57577_TGAC_v2_gene14224 Tp57577_TGAC_v2_gene14244 Tp57577_TGAC_v2_gene14246
Tp57577_TGAC_v2_gene14261 Tp57577_TGAC_v2_gene14292 Tp57577_TGAC_v2_gene14302 Tp57577_TGAC_v2_gene14319 Tp57577_TGAC_v2_gene14339 Tp57577_TGAC_v2_gene1434 Tp57577_TGAC_v2_gene14360 Tp57577_TGAC_v2_gene14375 Tp57577_TGAC_v2_gene14379 Tp57577_TGAC_v2_gene14386 Tp57577_TGAC_v2_gene14423 Tp57577_TGAC_v2_gene14468 Tp57577_TGAC_v2_gene14488 Tp57577_TGAC_v2_gene14530 Tp57577_TGAC_v2_gene14531 Tp57577_TGAC_v2_gene14532 Tp57577_TGAC_v2_gene14541 Tp57577_TGAC_v2_gene14548 Tp57577_TGAC_v2_gene14567 Tp57577_TGAC_v2_gene1458 Tp57577_TGAC_v2_gene14583 Tp57577_TGAC_v2_gene14588 Tp57577_TGAC_v2_gene14601 Tp57577_TGAC_v2_gene1463 Tp57577_TGAC_v2_gene14634
Tp57577_TGAC_v2_gene14656 Tp57577_TGAC_v2_gene14660 Tp57577_TGAC_v2_gene14682 Tp57577_TGAC_v2_gene14686 Tp57577_TGAC_v2_gene1470 Tp57577_TGAC_v2_gene14700 Tp57577_TGAC_v2_gene14701 Tp57577_TGAC_v2_gene14703 Tp57577_TGAC_v2_gene14718 Tp57577_TGAC_v2_gene14722 Tp57577_TGAC_v2_gene14751 Tp57577_TGAC_v2_gene14760 Tp57577_TGAC_v2_gene14773 Tp57577_TGAC_v2_gene14777 Tp57577_TGAC_v2_gene14784 Tp57577_TGAC_v2_gene14805 Tp57577_TGAC_v2_gene14807 Tp57577_TGAC_v2_gene14810 Tp57577_TGAC_v2_gene14817 Tp57577_TGAC_v2_gene14841 Tp57577_TGAC_v2_gene14846 Tp57577_TGAC_v2_gene14865 Tp57577_TGAC_v2_gene14872 Tp57577_TGAC_v2_gene14899 Tp57577_TGAC_v2_gene14911
Tp57577_TGAC_v2_gene14930 Tp57577_TGAC_v2_gene14937 Tp57577_TGAC_v2_gene14950 Tp57577_TGAC_v2_gene14962 Tp57577_TGAC_v2_gene14979 Tp57577_TGAC_v2_gene1505 Tp57577_TGAC_v2_gene15057 Tp57577_TGAC_v2_gene15067 Tp57577_TGAC_v2_gene15088 Tp57577_TGAC_v2_gene15102 Tp57577_TGAC_v2_gene15117 Tp57577_TGAC_v2_gene1512 Tp57577_TGAC_v2_gene15121 Tp57577_TGAC_v2_gene15146 Tp57577_TGAC_v2_gene15157 Tp57577_TGAC_v2_gene15194 Tp57577_TGAC_v2_gene15218 Tp57577_TGAC_v2_gene15219 Tp57577_TGAC_v2_gene15230 Tp57577_TGAC_v2_gene15241 Tp57577_TGAC_v2_gene15243 Tp57577_TGAC_v2_gene15245 Tp57577_TGAC_v2_gene15246 Tp57577_TGAC_v2_gene15256 Tp57577_TGAC_v2_gene15304
Tp57577_TGAC_v2_gene15327 Tp57577_TGAC_v2_gene15341 Tp57577_TGAC_v2_gene15345 Tp57577_TGAC_v2_gene15349 Tp57577_TGAC_v2_gene1536 Tp57577_TGAC_v2_gene15363 Tp57577_TGAC_v2_gene15364 Tp57577_TGAC_v2_gene15381 Tp57577_TGAC_v2_gene15383 Tp57577_TGAC_v2_gene15409 Tp57577_TGAC_v2_gene1542 Tp57577_TGAC_v2_gene15436 Tp57577_TGAC_v2_gene15463 Tp57577_TGAC_v2_gene15469 Tp57577_TGAC_v2_gene15480 Tp57577_TGAC_v2_gene15488 Tp57577_TGAC_v2_gene15531 Tp57577_TGAC_v2_gene15535 Tp57577_TGAC_v2_gene15552 Tp57577_TGAC_v2_gene15561 Tp57577_TGAC_v2_gene15627 Tp57577_TGAC_v2_gene15636 Tp57577_TGAC_v2_gene15664 Tp57577_TGAC_v2_gene1567 Tp57577_TGAC_v2_gene15681
Tp57577_TGAC_v2_gene15683 Tp57577_TGAC_v2_gene15700 Tp57577_TGAC_v2_gene15739 Tp57577_TGAC_v2_gene15759 Tp57577_TGAC_v2_gene15760 Tp57577_TGAC_v2_gene15785 Tp57577_TGAC_v2_gene15792 Tp57577_TGAC_v2_gene15849 Tp57577_TGAC_v2_gene1586 Tp57577_TGAC_v2_gene1587 Tp57577_TGAC_v2_gene15876 Tp57577_TGAC_v2_gene15879 Tp57577_TGAC_v2_gene15888 Tp57577_TGAC_v2_gene15949 Tp57577_TGAC_v2_gene15994 Tp57577_TGAC_v2_gene15997 Tp57577_TGAC_v2_gene160 Tp57577_TGAC_v2_gene16012 Tp57577_TGAC_v2_gene16014 Tp57577_TGAC_v2_gene16015 Tp57577_TGAC_v2_gene16021 Tp57577_TGAC_v2_gene16026 Tp57577_TGAC_v2_gene16035 Tp57577_TGAC_v2_gene16056 Tp57577_TGAC_v2_gene16080
Tp57577_TGAC_v2_gene16094 Tp57577_TGAC_v2_gene16101 Tp57577_TGAC_v2_gene16108 Tp57577_TGAC_v2_gene16118 Tp57577_TGAC_v2_gene16161 Tp57577_TGAC_v2_gene16188 Tp57577_TGAC_v2_gene16249 Tp57577_TGAC_v2_gene16266 Tp57577_TGAC_v2_gene1628 Tp57577_TGAC_v2_gene16303 Tp57577_TGAC_v2_gene1631 Tp57577_TGAC_v2_gene16329 Tp57577_TGAC_v2_gene16343 Tp57577_TGAC_v2_gene16362 Tp57577_TGAC_v2_gene16382 Tp57577_TGAC_v2_gene16405 Tp57577_TGAC_v2_gene1641 Tp57577_TGAC_v2_gene16418 Tp57577_TGAC_v2_gene16443 Tp57577_TGAC_v2_gene16445 Tp57577_TGAC_v2_gene16447 Tp57577_TGAC_v2_gene16452 Tp57577_TGAC_v2_gene16464 Tp57577_TGAC_v2_gene16466 Tp57577_TGAC_v2_gene16484
Tp57577_TGAC_v2_gene16488 Tp57577_TGAC_v2_gene16514 Tp57577_TGAC_v2_gene16526 Tp57577_TGAC_v2_gene16527 Tp57577_TGAC_v2_gene16532 Tp57577_TGAC_v2_gene16544 Tp57577_TGAC_v2_gene16549 Tp57577_TGAC_v2_gene16550 Tp57577_TGAC_v2_gene16552 Tp57577_TGAC_v2_gene16614 Tp57577_TGAC_v2_gene1662 Tp57577_TGAC_v2_gene16641 Tp57577_TGAC_v2_gene16659 Tp57577_TGAC_v2_gene16673 Tp57577_TGAC_v2_gene16680 Tp57577_TGAC_v2_gene16691 Tp57577_TGAC_v2_gene16814 Tp57577_TGAC_v2_gene16864 Tp57577_TGAC_v2_gene16870 Tp57577_TGAC_v2_gene16906 Tp57577_TGAC_v2_gene16912 Tp57577_TGAC_v2_gene16931 Tp57577_TGAC_v2_gene1694 Tp57577_TGAC_v2_gene16940 Tp57577_TGAC_v2_gene16964
Tp57577_TGAC_v2_gene16973 Tp57577_TGAC_v2_gene16984 Tp57577_TGAC_v2_gene1699 Tp57577_TGAC_v2_gene17003 Tp57577_TGAC_v2_gene17073 Tp57577_TGAC_v2_gene17105 Tp57577_TGAC_v2_gene17109 Tp57577_TGAC_v2_gene1715 Tp57577_TGAC_v2_gene17150 Tp57577_TGAC_v2_gene17158 Tp57577_TGAC_v2_gene17159 Tp57577_TGAC_v2_gene17170 Tp57577_TGAC_v2_gene17207 Tp57577_TGAC_v2_gene17225 Tp57577_TGAC_v2_gene1724 Tp57577_TGAC_v2_gene17256 Tp57577_TGAC_v2_gene17295 Tp57577_TGAC_v2_gene1732 Tp57577_TGAC_v2_gene17334 Tp57577_TGAC_v2_gene17340 Tp57577_TGAC_v2_gene1735 Tp57577_TGAC_v2_gene17358 Tp57577_TGAC_v2_gene17366 Tp57577_TGAC_v2_gene17378 Tp57577_TGAC_v2_gene17397
Tp57577_TGAC_v2_gene17400 Tp57577_TGAC_v2_gene1741 Tp57577_TGAC_v2_gene17413 Tp57577_TGAC_v2_gene17419 Tp57577_TGAC_v2_gene1742 Tp57577_TGAC_v2_gene17445 Tp57577_TGAC_v2_gene17447 Tp57577_TGAC_v2_gene17448 Tp57577_TGAC_v2_gene17463 Tp57577_TGAC_v2_gene17464 Tp57577_TGAC_v2_gene17471 Tp57577_TGAC_v2_gene17479 Tp57577_TGAC_v2_gene1748 Tp57577_TGAC_v2_gene17499 Tp57577_TGAC_v2_gene17510 Tp57577_TGAC_v2_gene17511 Tp57577_TGAC_v2_gene17523 Tp57577_TGAC_v2_gene17537 Tp57577_TGAC_v2_gene17549 Tp57577_TGAC_v2_gene17555 Tp57577_TGAC_v2_gene17561 Tp57577_TGAC_v2_gene17598 Tp57577_TGAC_v2_gene17630 Tp57577_TGAC_v2_gene17653 Tp57577_TGAC_v2_gene17663
Tp57577_TGAC_v2_gene17667 Tp57577_TGAC_v2_gene1771 Tp57577_TGAC_v2_gene17726 Tp57577_TGAC_v2_gene17735 Tp57577_TGAC_v2_gene17739 Tp57577_TGAC_v2_gene17752 Tp57577_TGAC_v2_gene17791 Tp57577_TGAC_v2_gene17831 Tp57577_TGAC_v2_gene17850 Tp57577_TGAC_v2_gene17852 Tp57577_TGAC_v2_gene17853 Tp57577_TGAC_v2_gene17896 Tp57577_TGAC_v2_gene17897 Tp57577_TGAC_v2_gene17923 Tp57577_TGAC_v2_gene17941 Tp57577_TGAC_v2_gene17969 Tp57577_TGAC_v2_gene18005 Tp57577_TGAC_v2_gene18016 Tp57577_TGAC_v2_gene18017 Tp57577_TGAC_v2_gene18022 Tp57577_TGAC_v2_gene1804 Tp57577_TGAC_v2_gene18101 Tp57577_TGAC_v2_gene18105 Tp57577_TGAC_v2_gene18125 Tp57577_TGAC_v2_gene1813
Tp57577_TGAC_v2_gene18135 Tp57577_TGAC_v2_gene18148 Tp57577_TGAC_v2_gene18211 Tp57577_TGAC_v2_gene18222 Tp57577_TGAC_v2_gene18234 Tp57577_TGAC_v2_gene18235 Tp57577_TGAC_v2_gene18258 Tp57577_TGAC_v2_gene18259 Tp57577_TGAC_v2_gene18298 Tp57577_TGAC_v2_gene18301 Tp57577_TGAC_v2_gene18320 Tp57577_TGAC_v2_gene18323 Tp57577_TGAC_v2_gene18338 Tp57577_TGAC_v2_gene1834 Tp57577_TGAC_v2_gene18376 Tp57577_TGAC_v2_gene18381 Tp57577_TGAC_v2_gene18388 Tp57577_TGAC_v2_gene18391 Tp57577_TGAC_v2_gene18403 Tp57577_TGAC_v2_gene18405 Tp57577_TGAC_v2_gene1842 Tp57577_TGAC_v2_gene18448 Tp57577_TGAC_v2_gene18476 Tp57577_TGAC_v2_gene18507 Tp57577_TGAC_v2_gene18524
Tp57577_TGAC_v2_gene18525 Tp57577_TGAC_v2_gene18587 Tp57577_TGAC_v2_gene18610 Tp57577_TGAC_v2_gene18616 Tp57577_TGAC_v2_gene18620 Tp57577_TGAC_v2_gene18640 Tp57577_TGAC_v2_gene18648 Tp57577_TGAC_v2_gene18653 Tp57577_TGAC_v2_gene18657 Tp57577_TGAC_v2_gene18677 Tp57577_TGAC_v2_gene18707 Tp57577_TGAC_v2_gene18718 Tp57577_TGAC_v2_gene18732 Tp57577_TGAC_v2_gene1876 Tp57577_TGAC_v2_gene18771 Tp57577_TGAC_v2_gene18785 Tp57577_TGAC_v2_gene18791 Tp57577_TGAC_v2_gene18821 Tp57577_TGAC_v2_gene18880 Tp57577_TGAC_v2_gene18882 Tp57577_TGAC_v2_gene18889 Tp57577_TGAC_v2_gene18897 Tp57577_TGAC_v2_gene18904 Tp57577_TGAC_v2_gene18912 Tp57577_TGAC_v2_gene18914
Tp57577_TGAC_v2_gene18949 Tp57577_TGAC_v2_gene18977 Tp57577_TGAC_v2_gene18979 Tp57577_TGAC_v2_gene18991 Tp57577_TGAC_v2_gene18993 Tp57577_TGAC_v2_gene19008 Tp57577_TGAC_v2_gene19062 Tp57577_TGAC_v2_gene19083 Tp57577_TGAC_v2_gene19095 Tp57577_TGAC_v2_gene19102 Tp57577_TGAC_v2_gene19151 Tp57577_TGAC_v2_gene19272 Tp57577_TGAC_v2_gene19291 Tp57577_TGAC_v2_gene19317 Tp57577_TGAC_v2_gene19340 Tp57577_TGAC_v2_gene19348 Tp57577_TGAC_v2_gene19357 Tp57577_TGAC_v2_gene19386 Tp57577_TGAC_v2_gene19393 Tp57577_TGAC_v2_gene19395 Tp57577_TGAC_v2_gene19419 Tp57577_TGAC_v2_gene19424 Tp57577_TGAC_v2_gene19456 Tp57577_TGAC_v2_gene19457 Tp57577_TGAC_v2_gene19465
Tp57577_TGAC_v2_gene19469 Tp57577_TGAC_v2_gene19472 Tp57577_TGAC_v2_gene19484 Tp57577_TGAC_v2_gene19495 Tp57577_TGAC_v2_gene19502 Tp57577_TGAC_v2_gene19518 Tp57577_TGAC_v2_gene19535 Tp57577_TGAC_v2_gene19536 Tp57577_TGAC_v2_gene19547 Tp57577_TGAC_v2_gene19564 Tp57577_TGAC_v2_gene19602 Tp57577_TGAC_v2_gene19614 Tp57577_TGAC_v2_gene19638 Tp57577_TGAC_v2_gene19692 Tp57577_TGAC_v2_gene19697 Tp57577_TGAC_v2_gene19709 Tp57577_TGAC_v2_gene19717 Tp57577_TGAC_v2_gene19721 Tp57577_TGAC_v2_gene19722 Tp57577_TGAC_v2_gene19729 Tp57577_TGAC_v2_gene19748 Tp57577_TGAC_v2_gene19759 Tp57577_TGAC_v2_gene19761 Tp57577_TGAC_v2_gene19779 Tp57577_TGAC_v2_gene19799
Tp57577_TGAC_v2_gene19862 Tp57577_TGAC_v2_gene19869 Tp57577_TGAC_v2_gene19885 Tp57577_TGAC_v2_gene19889 Tp57577_TGAC_v2_gene19899 Tp57577_TGAC_v2_gene19902 Tp57577_TGAC_v2_gene19918 Tp57577_TGAC_v2_gene19922 Tp57577_TGAC_v2_gene19932 Tp57577_TGAC_v2_gene19944 Tp57577_TGAC_v2_gene19950 Tp57577_TGAC_v2_gene19956 Tp57577_TGAC_v2_gene19962 Tp57577_TGAC_v2_gene19999 Tp57577_TGAC_v2_gene2 Tp57577_TGAC_v2_gene20017 Tp57577_TGAC_v2_gene20018 Tp57577_TGAC_v2_gene20043 Tp57577_TGAC_v2_gene20047 Tp57577_TGAC_v2_gene20049 Tp57577_TGAC_v2_gene20058 Tp57577_TGAC_v2_gene20059 Tp57577_TGAC_v2_gene20067 Tp57577_TGAC_v2_gene20074 Tp57577_TGAC_v2_gene20093
Tp57577_TGAC_v2_gene20129 Tp57577_TGAC_v2_gene20137 Tp57577_TGAC_v2_gene20142 Tp57577_TGAC_v2_gene20144 Tp57577_TGAC_v2_gene20164 Tp57577_TGAC_v2_gene20165 Tp57577_TGAC_v2_gene2017 Tp57577_TGAC_v2_gene20185 Tp57577_TGAC_v2_gene20291 Tp57577_TGAC_v2_gene20387 Tp57577_TGAC_v2_gene20395 Tp57577_TGAC_v2_gene20409 Tp57577_TGAC_v2_gene20419 Tp57577_TGAC_v2_gene20477 Tp57577_TGAC_v2_gene20498 Tp57577_TGAC_v2_gene20506 Tp57577_TGAC_v2_gene20515 Tp57577_TGAC_v2_gene20550 Tp57577_TGAC_v2_gene20552 Tp57577_TGAC_v2_gene20554 Tp57577_TGAC_v2_gene20566 Tp57577_TGAC_v2_gene20569 Tp57577_TGAC_v2_gene206 Tp57577_TGAC_v2_gene2060 Tp57577_TGAC_v2_gene20631
Tp57577_TGAC_v2_gene20655 Tp57577_TGAC_v2_gene2068 Tp57577_TGAC_v2_gene207 Tp57577_TGAC_v2_gene20725 Tp57577_TGAC_v2_gene2075 Tp57577_TGAC_v2_gene20763 Tp57577_TGAC_v2_gene20769 Tp57577_TGAC_v2_gene20773 Tp57577_TGAC_v2_gene20775 Tp57577_TGAC_v2_gene20777 Tp57577_TGAC_v2_gene20786 Tp57577_TGAC_v2_gene20827 Tp57577_TGAC_v2_gene20851 Tp57577_TGAC_v2_gene20855 Tp57577_TGAC_v2_gene20867 Tp57577_TGAC_v2_gene20874 Tp57577_TGAC_v2_gene20882 Tp57577_TGAC_v2_gene20888 Tp57577_TGAC_v2_gene20895 Tp57577_TGAC_v2_gene20916 Tp57577_TGAC_v2_gene20934 Tp57577_TGAC_v2_gene20937 Tp57577_TGAC_v2_gene20953 Tp57577_TGAC_v2_gene20976 Tp57577_TGAC_v2_gene20980
Tp57577_TGAC_v2_gene21019 Tp57577_TGAC_v2_gene21030 Tp57577_TGAC_v2_gene21038 Tp57577_TGAC_v2_gene21062 Tp57577_TGAC_v2_gene21067 Tp57577_TGAC_v2_gene21084 Tp57577_TGAC_v2_gene21113 Tp57577_TGAC_v2_gene21121 Tp57577_TGAC_v2_gene21157 Tp57577_TGAC_v2_gene2118 Tp57577_TGAC_v2_gene21184 Tp57577_TGAC_v2_gene21190 Tp57577_TGAC_v2_gene21194 Tp57577_TGAC_v2_gene21198 Tp57577_TGAC_v2_gene21199 Tp57577_TGAC_v2_gene2120 Tp57577_TGAC_v2_gene21220 Tp57577_TGAC_v2_gene21239 Tp57577_TGAC_v2_gene21243 Tp57577_TGAC_v2_gene21265 Tp57577_TGAC_v2_gene21279 Tp57577_TGAC_v2_gene21310 Tp57577_TGAC_v2_gene21312 Tp57577_TGAC_v2_gene21343 Tp57577_TGAC_v2_gene21348
Tp57577_TGAC_v2_gene21351 Tp57577_TGAC_v2_gene21383 Tp57577_TGAC_v2_gene21385 Tp57577_TGAC_v2_gene21386 Tp57577_TGAC_v2_gene21413 Tp57577_TGAC_v2_gene21416 Tp57577_TGAC_v2_gene21434 Tp57577_TGAC_v2_gene21450 Tp57577_TGAC_v2_gene21464 Tp57577_TGAC_v2_gene21469 Tp57577_TGAC_v2_gene21477 Tp57577_TGAC_v2_gene21479 Tp57577_TGAC_v2_gene21503 Tp57577_TGAC_v2_gene2152 Tp57577_TGAC_v2_gene21522 Tp57577_TGAC_v2_gene21549 Tp57577_TGAC_v2_gene21551 Tp57577_TGAC_v2_gene21562 Tp57577_TGAC_v2_gene21575 Tp57577_TGAC_v2_gene21589 Tp57577_TGAC_v2_gene216 Tp57577_TGAC_v2_gene21614 Tp57577_TGAC_v2_gene21626 Tp57577_TGAC_v2_gene21635 Tp57577_TGAC_v2_gene21644
Tp57577_TGAC_v2_gene21648 Tp57577_TGAC_v2_gene21649 Tp57577_TGAC_v2_gene21655 Tp57577_TGAC_v2_gene21691 Tp57577_TGAC_v2_gene21702 Tp57577_TGAC_v2_gene21730 Tp57577_TGAC_v2_gene21738 Tp57577_TGAC_v2_gene21747 Tp57577_TGAC_v2_gene21771 Tp57577_TGAC_v2_gene21777 Tp57577_TGAC_v2_gene218 Tp57577_TGAC_v2_gene21813 Tp57577_TGAC_v2_gene2182 Tp57577_TGAC_v2_gene21824 Tp57577_TGAC_v2_gene21829 Tp57577_TGAC_v2_gene21847 Tp57577_TGAC_v2_gene21852 Tp57577_TGAC_v2_gene21863 Tp57577_TGAC_v2_gene21869 Tp57577_TGAC_v2_gene21887 Tp57577_TGAC_v2_gene21897 Tp57577_TGAC_v2_gene21943 Tp57577_TGAC_v2_gene21944 Tp57577_TGAC_v2_gene21947 Tp57577_TGAC_v2_gene21950
Tp57577_TGAC_v2_gene21953 Tp57577_TGAC_v2_gene2199 Tp57577_TGAC_v2_gene21993 Tp57577_TGAC_v2_gene22012 Tp57577_TGAC_v2_gene22013 Tp57577_TGAC_v2_gene22021 Tp57577_TGAC_v2_gene22030 Tp57577_TGAC_v2_gene22057 Tp57577_TGAC_v2_gene22059 Tp57577_TGAC_v2_gene22089 Tp57577_TGAC_v2_gene22099 Tp57577_TGAC_v2_gene22107 Tp57577_TGAC_v2_gene22136 Tp57577_TGAC_v2_gene22138 Tp57577_TGAC_v2_gene22145 Tp57577_TGAC_v2_gene22151 Tp57577_TGAC_v2_gene22165 Tp57577_TGAC_v2_gene22178 Tp57577_TGAC_v2_gene22189 Tp57577_TGAC_v2_gene22204 Tp57577_TGAC_v2_gene22278 Tp57577_TGAC_v2_gene22283 Tp57577_TGAC_v2_gene2233 Tp57577_TGAC_v2_gene22336 Tp57577_TGAC_v2_gene22341
Tp57577_TGAC_v2_gene22350 Tp57577_TGAC_v2_gene22351 Tp57577_TGAC_v2_gene22353 Tp57577_TGAC_v2_gene22362 Tp57577_TGAC_v2_gene22397 Tp57577_TGAC_v2_gene2240 Tp57577_TGAC_v2_gene2242 Tp57577_TGAC_v2_gene22429 Tp57577_TGAC_v2_gene22512 Tp57577_TGAC_v2_gene22533 Tp57577_TGAC_v2_gene22553 Tp57577_TGAC_v2_gene22575 Tp57577_TGAC_v2_gene22599 Tp57577_TGAC_v2_gene226 Tp57577_TGAC_v2_gene22609 Tp57577_TGAC_v2_gene22636 Tp57577_TGAC_v2_gene22647 Tp57577_TGAC_v2_gene2265 Tp57577_TGAC_v2_gene22652 Tp57577_TGAC_v2_gene22660 Tp57577_TGAC_v2_gene22670 Tp57577_TGAC_v2_gene22684 Tp57577_TGAC_v2_gene22700 Tp57577_TGAC_v2_gene22702 Tp57577_TGAC_v2_gene22704
Tp57577_TGAC_v2_gene2271 Tp57577_TGAC_v2_gene22728 Tp57577_TGAC_v2_gene2274 Tp57577_TGAC_v2_gene22742 Tp57577_TGAC_v2_gene22754 Tp57577_TGAC_v2_gene22767 Tp57577_TGAC_v2_gene22774 Tp57577_TGAC_v2_gene228 Tp57577_TGAC_v2_gene22803 Tp57577_TGAC_v2_gene22825 Tp57577_TGAC_v2_gene22839 Tp57577_TGAC_v2_gene22845 Tp57577_TGAC_v2_gene22856 Tp57577_TGAC_v2_gene22871 Tp57577_TGAC_v2_gene22889 Tp57577_TGAC_v2_gene22895 Tp57577_TGAC_v2_gene22913 Tp57577_TGAC_v2_gene22920 Tp57577_TGAC_v2_gene22924 Tp57577_TGAC_v2_gene2294 Tp57577_TGAC_v2_gene22946 Tp57577_TGAC_v2_gene22961 Tp57577_TGAC_v2_gene22964 Tp57577_TGAC_v2_gene22982 Tp57577_TGAC_v2_gene22988
Tp57577_TGAC_v2_gene22997 Tp57577_TGAC_v2_gene2301 Tp57577_TGAC_v2_gene23013 Tp57577_TGAC_v2_gene23015 Tp57577_TGAC_v2_gene23027 Tp57577_TGAC_v2_gene23029 Tp57577_TGAC_v2_gene23035 Tp57577_TGAC_v2_gene23105 Tp57577_TGAC_v2_gene23106 Tp57577_TGAC_v2_gene2322 Tp57577_TGAC_v2_gene23263 Tp57577_TGAC_v2_gene23311 Tp57577_TGAC_v2_gene23337 Tp57577_TGAC_v2_gene23342 Tp57577_TGAC_v2_gene23351 Tp57577_TGAC_v2_gene23384 Tp57577_TGAC_v2_gene23412 Tp57577_TGAC_v2_gene23421 Tp57577_TGAC_v2_gene23482 Tp57577_TGAC_v2_gene23490 Tp57577_TGAC_v2_gene23533 Tp57577_TGAC_v2_gene23541 Tp57577_TGAC_v2_gene23585 Tp57577_TGAC_v2_gene23587 Tp57577_TGAC_v2_gene23605
Tp57577_TGAC_v2_gene23642 Tp57577_TGAC_v2_gene23644 Tp57577_TGAC_v2_gene23683 Tp57577_TGAC_v2_gene23689 Tp57577_TGAC_v2_gene23726 Tp57577_TGAC_v2_gene23729 Tp57577_TGAC_v2_gene23744 Tp57577_TGAC_v2_gene23767 Tp57577_TGAC_v2_gene23789 Tp57577_TGAC_v2_gene23806 Tp57577_TGAC_v2_gene23832 Tp57577_TGAC_v2_gene23838 Tp57577_TGAC_v2_gene23856 Tp57577_TGAC_v2_gene23858 Tp57577_TGAC_v2_gene23887 Tp57577_TGAC_v2_gene23895 Tp57577_TGAC_v2_gene23918 Tp57577_TGAC_v2_gene2392 Tp57577_TGAC_v2_gene23960 Tp57577_TGAC_v2_gene23985 Tp57577_TGAC_v2_gene24009 Tp57577_TGAC_v2_gene2403 Tp57577_TGAC_v2_gene2405 Tp57577_TGAC_v2_gene24064 Tp57577_TGAC_v2_gene24065
Tp57577_TGAC_v2_gene24071 Tp57577_TGAC_v2_gene24078 Tp57577_TGAC_v2_gene24109 Tp57577_TGAC_v2_gene24141 Tp57577_TGAC_v2_gene24183 Tp57577_TGAC_v2_gene24223 Tp57577_TGAC_v2_gene2423 Tp57577_TGAC_v2_gene24271 Tp57577_TGAC_v2_gene24311 Tp57577_TGAC_v2_gene24376 Tp57577_TGAC_v2_gene24380 Tp57577_TGAC_v2_gene24434 Tp57577_TGAC_v2_gene24471 Tp57577_TGAC_v2_gene24504 Tp57577_TGAC_v2_gene24521 Tp57577_TGAC_v2_gene24564 Tp57577_TGAC_v2_gene24565 Tp57577_TGAC_v2_gene24568 Tp57577_TGAC_v2_gene24597 Tp57577_TGAC_v2_gene2460 Tp57577_TGAC_v2_gene24623 Tp57577_TGAC_v2_gene24657 Tp57577_TGAC_v2_gene24662 Tp57577_TGAC_v2_gene24688 Tp57577_TGAC_v2_gene24690
Tp57577_TGAC_v2_gene24703 Tp57577_TGAC_v2_gene2471 Tp57577_TGAC_v2_gene24746 Tp57577_TGAC_v2_gene2475 Tp57577_TGAC_v2_gene24761 Tp57577_TGAC_v2_gene24769 Tp57577_TGAC_v2_gene2477 Tp57577_TGAC_v2_gene24811 Tp57577_TGAC_v2_gene24825 Tp57577_TGAC_v2_gene24833 Tp57577_TGAC_v2_gene24842 Tp57577_TGAC_v2_gene24896 Tp57577_TGAC_v2_gene24898 Tp57577_TGAC_v2_gene24911 Tp57577_TGAC_v2_gene24914 Tp57577_TGAC_v2_gene24951 Tp57577_TGAC_v2_gene24976 Tp57577_TGAC_v2_gene24979 Tp57577_TGAC_v2_gene25025 Tp57577_TGAC_v2_gene25028 Tp57577_TGAC_v2_gene25039 Tp57577_TGAC_v2_gene25040 Tp57577_TGAC_v2_gene25044 Tp57577_TGAC_v2_gene25070 Tp57577_TGAC_v2_gene25073
Tp57577_TGAC_v2_gene25076 Tp57577_TGAC_v2_gene25084 Tp57577_TGAC_v2_gene25109 Tp57577_TGAC_v2_gene25157 Tp57577_TGAC_v2_gene25185 Tp57577_TGAC_v2_gene25260 Tp57577_TGAC_v2_gene25269 Tp57577_TGAC_v2_gene253 Tp57577_TGAC_v2_gene2531 Tp57577_TGAC_v2_gene25325 Tp57577_TGAC_v2_gene25343 Tp57577_TGAC_v2_gene2540 Tp57577_TGAC_v2_gene25471 Tp57577_TGAC_v2_gene25481 Tp57577_TGAC_v2_gene25489 Tp57577_TGAC_v2_gene2550 Tp57577_TGAC_v2_gene25502 Tp57577_TGAC_v2_gene25539 Tp57577_TGAC_v2_gene2554 Tp57577_TGAC_v2_gene25546 Tp57577_TGAC_v2_gene25549 Tp57577_TGAC_v2_gene25583 Tp57577_TGAC_v2_gene25595 Tp57577_TGAC_v2_gene25598 Tp57577_TGAC_v2_gene25616
Tp57577_TGAC_v2_gene25653 Tp57577_TGAC_v2_gene25665 Tp57577_TGAC_v2_gene25688 Tp57577_TGAC_v2_gene2574 Tp57577_TGAC_v2_gene25753 Tp57577_TGAC_v2_gene25756 Tp57577_TGAC_v2_gene25794 Tp57577_TGAC_v2_gene2580 Tp57577_TGAC_v2_gene25832 Tp57577_TGAC_v2_gene25839 Tp57577_TGAC_v2_gene25879 Tp57577_TGAC_v2_gene25890 Tp57577_TGAC_v2_gene25922 Tp57577_TGAC_v2_gene25953 Tp57577_TGAC_v2_gene25982 Tp57577_TGAC_v2_gene25985 Tp57577_TGAC_v2_gene25986 Tp57577_TGAC_v2_gene25988 Tp57577_TGAC_v2_gene26000 Tp57577_TGAC_v2_gene26074 Tp57577_TGAC_v2_gene26149 Tp57577_TGAC_v2_gene26159 Tp57577_TGAC_v2_gene26162 Tp57577_TGAC_v2_gene26164 Tp57577_TGAC_v2_gene26181
Tp57577_TGAC_v2_gene262 Tp57577_TGAC_v2_gene26213 Tp57577_TGAC_v2_gene26230 Tp57577_TGAC_v2_gene26262 Tp57577_TGAC_v2_gene26275 Tp57577_TGAC_v2_gene26281 Tp57577_TGAC_v2_gene26297 Tp57577_TGAC_v2_gene26325 Tp57577_TGAC_v2_gene26353 Tp57577_TGAC_v2_gene26360 Tp57577_TGAC_v2_gene26364 Tp57577_TGAC_v2_gene26383 Tp57577_TGAC_v2_gene26404 Tp57577_TGAC_v2_gene26412 Tp57577_TGAC_v2_gene26438 Tp57577_TGAC_v2_gene26445 Tp57577_TGAC_v2_gene26469 Tp57577_TGAC_v2_gene26470 Tp57577_TGAC_v2_gene26476 Tp57577_TGAC_v2_gene2651 Tp57577_TGAC_v2_gene26567 Tp57577_TGAC_v2_gene26592 Tp57577_TGAC_v2_gene26599 Tp57577_TGAC_v2_gene2660 Tp57577_TGAC_v2_gene26600
Tp57577_TGAC_v2_gene26608 Tp57577_TGAC_v2_gene26622 Tp57577_TGAC_v2_gene26633 Tp57577_TGAC_v2_gene26638 Tp57577_TGAC_v2_gene26659 Tp57577_TGAC_v2_gene2666 Tp57577_TGAC_v2_gene26673 Tp57577_TGAC_v2_gene26679 Tp57577_TGAC_v2_gene2668 Tp57577_TGAC_v2_gene26688 Tp57577_TGAC_v2_gene26726 Tp57577_TGAC_v2_gene26747 Tp57577_TGAC_v2_gene26761 Tp57577_TGAC_v2_gene26762 Tp57577_TGAC_v2_gene2677 Tp57577_TGAC_v2_gene26770 Tp57577_TGAC_v2_gene26778 Tp57577_TGAC_v2_gene26786 Tp57577_TGAC_v2_gene26787 Tp57577_TGAC_v2_gene26816 Tp57577_TGAC_v2_gene26856 Tp57577_TGAC_v2_gene26862 Tp57577_TGAC_v2_gene26877 Tp57577_TGAC_v2_gene26892 Tp57577_TGAC_v2_gene26904
Tp57577_TGAC_v2_gene26905 Tp57577_TGAC_v2_gene26912 Tp57577_TGAC_v2_gene26936 Tp57577_TGAC_v2_gene26957 Tp57577_TGAC_v2_gene26985 Tp57577_TGAC_v2_gene26998 Tp57577_TGAC_v2_gene27005 Tp57577_TGAC_v2_gene27025 Tp57577_TGAC_v2_gene27076 Tp57577_TGAC_v2_gene27102 Tp57577_TGAC_v2_gene27105 Tp57577_TGAC_v2_gene2711 Tp57577_TGAC_v2_gene27128 Tp57577_TGAC_v2_gene27138 Tp57577_TGAC_v2_gene27141 Tp57577_TGAC_v2_gene27144 Tp57577_TGAC_v2_gene27148 Tp57577_TGAC_v2_gene2716 Tp57577_TGAC_v2_gene27184 Tp57577_TGAC_v2_gene27192 Tp57577_TGAC_v2_gene27217 Tp57577_TGAC_v2_gene27219 Tp57577_TGAC_v2_gene27249 Tp57577_TGAC_v2_gene27251 Tp57577_TGAC_v2_gene27256
Tp57577_TGAC_v2_gene27265 Tp57577_TGAC_v2_gene27282 Tp57577_TGAC_v2_gene27316 Tp57577_TGAC_v2_gene2732 Tp57577_TGAC_v2_gene27369 Tp57577_TGAC_v2_gene27409 Tp57577_TGAC_v2_gene27416 Tp57577_TGAC_v2_gene27439 Tp57577_TGAC_v2_gene27441 Tp57577_TGAC_v2_gene27494 Tp57577_TGAC_v2_gene27497 Tp57577_TGAC_v2_gene27498 Tp57577_TGAC_v2_gene27510 Tp57577_TGAC_v2_gene27512 Tp57577_TGAC_v2_gene2756 Tp57577_TGAC_v2_gene27567 Tp57577_TGAC_v2_gene27590 Tp57577_TGAC_v2_gene2762 Tp57577_TGAC_v2_gene27634 Tp57577_TGAC_v2_gene27642 Tp57577_TGAC_v2_gene27648 Tp57577_TGAC_v2_gene27658 Tp57577_TGAC_v2_gene27664 Tp57577_TGAC_v2_gene27665 Tp57577_TGAC_v2_gene27680
Tp57577_TGAC_v2_gene27691 Tp57577_TGAC_v2_gene27715 Tp57577_TGAC_v2_gene27736 Tp57577_TGAC_v2_gene27746 Tp57577_TGAC_v2_gene27754 Tp57577_TGAC_v2_gene27759 Tp57577_TGAC_v2_gene27762 Tp57577_TGAC_v2_gene27775 Tp57577_TGAC_v2_gene27829 Tp57577_TGAC_v2_gene27856 Tp57577_TGAC_v2_gene27861 Tp57577_TGAC_v2_gene27877 Tp57577_TGAC_v2_gene27885 Tp57577_TGAC_v2_gene27902 Tp57577_TGAC_v2_gene2792 Tp57577_TGAC_v2_gene27966 Tp57577_TGAC_v2_gene27997 Tp57577_TGAC_v2_gene28 Tp57577_TGAC_v2_gene28002 Tp57577_TGAC_v2_gene28003 Tp57577_TGAC_v2_gene28008 Tp57577_TGAC_v2_gene28013 Tp57577_TGAC_v2_gene28023 Tp57577_TGAC_v2_gene28029 Tp57577_TGAC_v2_gene28042
Tp57577_TGAC_v2_gene28055 Tp57577_TGAC_v2_gene28060 Tp57577_TGAC_v2_gene28068 Tp57577_TGAC_v2_gene28079 Tp57577_TGAC_v2_gene2810 Tp57577_TGAC_v2_gene2812 Tp57577_TGAC_v2_gene28128 Tp57577_TGAC_v2_gene28130 Tp57577_TGAC_v2_gene28138 Tp57577_TGAC_v2_gene28139 Tp57577_TGAC_v2_gene28145 Tp57577_TGAC_v2_gene28151 Tp57577_TGAC_v2_gene28157 Tp57577_TGAC_v2_gene28166 Tp57577_TGAC_v2_gene28178 Tp57577_TGAC_v2_gene28195 Tp57577_TGAC_v2_gene28197 Tp57577_TGAC_v2_gene282 Tp57577_TGAC_v2_gene28212 Tp57577_TGAC_v2_gene28217 Tp57577_TGAC_v2_gene28243 Tp57577_TGAC_v2_gene28261 Tp57577_TGAC_v2_gene2827 Tp57577_TGAC_v2_gene283 Tp57577_TGAC_v2_gene28300
Tp57577_TGAC_v2_gene28307 Tp57577_TGAC_v2_gene28334 Tp57577_TGAC_v2_gene28336 Tp57577_TGAC_v2_gene28342 Tp57577_TGAC_v2_gene28353 Tp57577_TGAC_v2_gene28360 Tp57577_TGAC_v2_gene28367 Tp57577_TGAC_v2_gene28383 Tp57577_TGAC_v2_gene28388 Tp57577_TGAC_v2_gene28398 Tp57577_TGAC_v2_gene284 Tp57577_TGAC_v2_gene28402 Tp57577_TGAC_v2_gene28407 Tp57577_TGAC_v2_gene28421 Tp57577_TGAC_v2_gene28439 Tp57577_TGAC_v2_gene28453 Tp57577_TGAC_v2_gene28455 Tp57577_TGAC_v2_gene28471 Tp57577_TGAC_v2_gene28474 Tp57577_TGAC_v2_gene28483 Tp57577_TGAC_v2_gene28490 Tp57577_TGAC_v2_gene2850 Tp57577_TGAC_v2_gene2856 Tp57577_TGAC_v2_gene2860 Tp57577_TGAC_v2_gene28644
Tp57577_TGAC_v2_gene28650 Tp57577_TGAC_v2_gene28692 Tp57577_TGAC_v2_gene28701 Tp57577_TGAC_v2_gene28718 Tp57577_TGAC_v2_gene28723 Tp57577_TGAC_v2_gene28734 Tp57577_TGAC_v2_gene28737 Tp57577_TGAC_v2_gene2874 Tp57577_TGAC_v2_gene28745 Tp57577_TGAC_v2_gene28763 Tp57577_TGAC_v2_gene28771 Tp57577_TGAC_v2_gene28784 Tp57577_TGAC_v2_gene28785 Tp57577_TGAC_v2_gene28808 Tp57577_TGAC_v2_gene28819 Tp57577_TGAC_v2_gene28836 Tp57577_TGAC_v2_gene28852 Tp57577_TGAC_v2_gene28869 Tp57577_TGAC_v2_gene28887 Tp57577_TGAC_v2_gene289 Tp57577_TGAC_v2_gene28900 Tp57577_TGAC_v2_gene2892 Tp57577_TGAC_v2_gene28962 Tp57577_TGAC_v2_gene28986 Tp57577_TGAC_v2_gene28988
